Target: GALC
Organism: Homo sapiens
Evidence: text mining, prediction, high-throughput screens or automatic expansion of pathway diagrams; not curated as such by hand
Identifier: P54803
Protein name: Galactocerebrosidase

Text-mined or predicted regulation:
ZNF263 (Zinc finger protein 263) regulates transcription of GALC [PAZAR, DoRothEA confidence D; PMID 19887448]
Transcription factors without a cited paper, each regulates transcription of GALC: CEBPA, E2F4, EGR1, ESR1, FOXA1, GATA3, HNF4A, PRDM14, RUNX1, STAT1, TFAP2C, TP53 [PAZAR, DoRothEA confidence D]; CTCF [ARACNe-GTEx, PAZAR, DoRothEA confidence D]; GATA1 [ENCODE-proximal]; JUN, MYC, TFAP2A [RegNetwork, TRED, DoRothEA confidence D]; MITF [JASPAR, PAZAR, DoRothEA confidence C]